Organism: Brassica oleracea
Source: MapMan bin assignment (PLAZA 5.0)

Genes assigned to this bin (1):
- BolC5t32018H

MapMan bin: RNA processing > organelle machinery > RNA modification > C-to-U RNA editing > PPR-type RNA editing factor activities > RNA editing factor (SLO1)
Identifier: 16.11.3.3.4.1
Parent bin: RNA processing > organelle machinery > RNA modification > C-to-U RNA editing > PPR-type RNA editing factor activities
